Canavanine biosynthesis

Organism: Eragrostis tef
Source: Plant Reactome R-ETE-1119444; GO: amino acid biosynthetic process (GO:0008652)

Inferred computationally, by protein orthology, from the curated rice pathway; names of forms and residue numbers follow that pathway's proteins.

Part of: Amino acid biosynthesis

Steps in order:

Step 1. L-canaline+carbamoyl-phosphate->O-ureidohomoserine+phosphate
Inputs: L-canaline + CAP
Outputs: O-ureidohomoserine + Pi
Takes place in: cytosol
Catalyst: Ornithine carbamoyltransferase, ornithine carbamoyltransferase activity (EC 2.1.3.3)
Where:
  CAP = carbamoyl phosphate(2-)
  Ornithine carbamoyltransferase = any of Homologues of aspartate carbamoyltransferase (LOC_OS08G15030.1), Homologues of ornithine carbamoyltransferase (LOC_OS02G47590)
  Homologues of aspartate carbamoyltransferase (LOC_OS08G15030.1) = any of Et_8A_056735, Et_8B_059094
  Homologues of ornithine carbamoyltransferase (LOC_OS02G47590) = any of Et_1A_008239, Et_1B_013064
Followed by: step 2

Step 2. O-ureidohomoserine+L-aspartate+ATP->canavaninosuccinate+AMP+diphosphate
Inputs: O-ureidohomoserine + L-Asp + ATP
Outputs: canavaninosuccinate + AMP + PPi
Takes place in: cytosol
Catalyst: Homologues of argininosuccinate synthase (LOC_OS12G13320.1), argininosuccinate synthase activity (EC 6.3.4.5)
Where:
  L-Asp = L-aspartate(1-)
  Homologues of argininosuccinate synthase (LOC_OS12G13320.1) = any of Et_10B_002933, Et_5A_042145, Et_10A_000776

Participating genes (7): Et_10A_000776, Et_10B_002933, Et_1A_008239, Et_1B_013064, Et_5A_042145, Et_8A_056735, Et_8B_059094